Acetyl-CoA biosynthesis in Mycetocola reblochoni REB411

Class: Metabolic intermediate biosynthesis. Proteins placed by automatic annotation (unreviewed entries).

Sub-pathway: acetyl-CoA from acetate
Step 1 of 2: acetate kinase (EC 2.7.2.1). Genes: ackA (FM119_04735, A0A1R4J1X9)
  acetate + ATP = acetyl phosphate + ADP [RHEA:11352]
Step 2 of 2: phosphate acetyltransferase (EC 2.3.1.8). Genes: FM119_04740 (A0A1R4J1Z8)
  acetyl-CoA + phosphate = acetyl phosphate + CoA [RHEA:19521]
